RNA biosynthesis > RNA polymerase II-dependent transcription > transcription initiation > TFIIh basal transcription factor complex > core module > component SSL1
Carica papaya, MapMan bin assignment (PLAZA 5.0)

Identifier: 15.3.3.5.1.2
Parent bin: RNA biosynthesis > RNA polymerase II-dependent transcription > transcription initiation > TFIIh basal transcription factor complex > core module

Genes assigned to this bin (1):
- Cpa.g.sc139.77
